Tyrosine metabolism - Hyperthermus butylicus
KEGG pathway hbu00350
Organism: Hyperthermus butylicus (Prokaryotes > Archaea > Thermoproteota > Hyperthermus)
Derived from the reference map by orthology, which does not show that the pathway is active here.
Class: Metabolism > Amino acid metabolism

Reactions
L-Tyrosine <=> 3-(4-Hydroxyphenyl)pyruvate. L-Tyrosine + 2-Oxoglutarate <=> 3-(4-Hydroxyphenyl)pyruvate + L-Glutamate (R00734, EC 2.6.1.1, 2.6.1.9). Catalysed by aspartate aminotransferase: Hbut_1044; histidinol-phosphate aminotransferase: Hbut_0488.
L-Tyrosine => Tyramine. L-Tyrosine <=> Tyramine + CO2 (R00736, EC 4.1.1.25). Catalysed by tyrosine decarboxylase / aspartate 1-decarboxylase: Hbut_0224.
